A KEGG organism pathway
Organism: Panthera uncia (snow leopard) (Eukaryotes > Animals > Mammals > Carnivora)
Genes are placed on KEGG's reference pathway by orthology. The organism may not use every step.

Interactions and regulation (reference wiring, genes placed by orthology):
Key: -> activation, -| inhibition, => induced expression, =| repressed expression, --- binding, -+- dissociation, ..> indirect effect, -/- lost interaction, ... state change.
L-Glutamate is linked to GRM1/GRM5, GRM2 group (GRM2, GRM3, GRM4, GRM6, GRM7, GRM8), GRIN3A group (GRIN3A, GRIN3B, GRIN1, GRIN2C), GRIA1 group (GRIA1, GRIA2, GRIA4, 125931944 [GRIA3]), GRIK1 group (GRIK1, GRIK3, GRIK5, 125917210 [GRIK3], 125908796 [GRIK4]) and SLC1A1 group (SLC1A1, SLC1A2, SLC1A3, SLC1A6, SLC1A7) (relation type not given)
GRM1/GRM5 -> GNAQ; GNAS/125917302 [GNAS]/125918189 [GNAS]
GNAQ -> PLCB2 group (PLCB2, PLCB3, PLCB1, PLCB4)
PLCB2 group is linked to PRKCA/PRKCB/PRKCG via Diacylglycerol
GNAS/125917302 [GNAS]/125918189 [GNAS] -> ADCY1 group (ADCY1, ADCY2, ADCY3, ADCY5, ADCY6, ADCY7, ADCY8, ADCY9, ADCY4)
ADCY1 group is linked to PRKACB/PRKACA via 3',5'-Cyclic AMP
GRM2 group -> GNB5 group (GNB5, GNAI3, GNAI2, GNAI1, GNB1, GNB2, GNG3, GNG4, GNG5, GNG7, GNG10, GNG11, GNGT1, GNGT2, GNG13, GNG2, GNG12, GNG14, GNB4, GNG8, 125915952 [GNAO], 125917979 [GNB3], 125917990 [GNB3], 125909421 [GNG3])
GNB5 group -| ADCY2 group (ADCY1, ADCY2, ADCY3, ADCY5, ADCY6, ADCY7, ADCY8, ADCY9, ADCY4, GABRR3)
Calcium cation/Sodium cation is linked to GRIN3A group (relation type not given)
Sodium cation is linked to GRIA1 group (relation type not given)
L-Adrenaline/L-Noradrenaline is linked to ADRA1D/ADRA1B/ADRA1A, ADRB1/ADRB2, ADRA2A/ADRA2B and SLC6A2 (relation type not given)
ADRA1D/ADRA1B/ADRA1A -> GNA11/GNAQ
GNA11/GNAQ -> PLCB2 group
ADRA2A/ADRA2B -> GNB5 group
GNB5 group -| ADCY1 group
ADRB1/ADRB2 -> GNAS/125917302 [GNAS]/125918189 [GNAS]
L-Adrenaline/L-Noradrenaline is linked to SLC18A1/SLC18A2 (relation type not given)
Sodium cation/Calcium cation is linked to GRIK1 group (relation type not given)
L-Glutamate is linked to SLC17A7/SLC17A8/SLC17A6 (relation type not given)
Histamine is linked to HRH1, HRH2 and HRH3 (relation type not given)
HRH3 -> GNB5 group
HRH2 -> GNAS/125917302 [GNAS]/125918189 [GNAS]
HRH1 -> GNA11/GNAQ
Histamine is linked to SLC18A1/SLC18A2 (relation type not given)
4-Aminobutanoate is linked to GABBR1, GABRR3 group (GABRR3, GABRA6, GABRD, GABRE, GABRP, GABRQ) and SLC6A1 group (SLC6A1, SLC6A11, SLC6A12, SLC6A13) (relation type not given)
GABBR1 -> GNB5 group
Glycine is linked to GLRA1/GLRB/GLRA3 and SLC6A9/SLC6A5 (relation type not given)
Cl- is linked to GLRA1/GLRB/GLRA3 (relation type not given)
4-Aminobutanoate is linked to SLC32A1 (relation type not given)
ATP/ADP/UTP is linked to P2RY1 group (P2RY1, P2RY2, P2RY4, P2RY6) (relation type not given)
P2RY1 group -> GNA11/GNAQ
Acetylcholine is linked to CHRM1/CHRM3/CHRM5, CHRM2/CHRM4 and CHRNA3 group (CHRNA3, CHRNA4, CHRNB2, CHRNA6, 125910412 [CHRNA7]) (relation type not given)
CHRM2/CHRM4 -> GNB5 group
CHRM1/CHRM3/CHRM5 -> GNA11/GNAQ
Glycine is linked to SLC32A1 (relation type not given)
ADP/UDP-glucose is linked to P2RY13/P2RY12/P2RY14 (relation type not given)
P2RY13/P2RY12/P2RY14 -> GNB5 group
ATP is linked to P2RX2 group (P2RX2, P2RX1, P2RX3, P2RX4, P2RX5, P2RX6) (relation type not given)
ATP is linked to ADORA1/ADORA3 (relation type not given)
ADORA1/ADORA3 -> GNAS/125917302 [GNAS]/125918189 [GNAS]
Adenosine is linked to ADORA2A/ADORA2B (relation type not given)
ADORA2A/ADORA2B -> GNB5 group
Sodium cation/Calcium cation is linked to P2RX2 group (relation type not given)
ACHE is linked to CHAT via Choline
CHAT is linked to SLC18A3 via Acetylcholine
Sodium cation/Calcium cation is linked to CHRNA3 group (relation type not given)
POMC -> MC3R/MC4R
MC3R/MC4R -> GNAS/125917302 [GNAS]/125918189 [GNAS]
ATP is linked to SLC17A9 (relation type not given)
Dopamine is linked to DRD1, DRD5, DRD2/DRD3/DRD4 and SLC6A3 (relation type not given)
DRD1 -> GNAQ
DRD2/DRD3/DRD4 -> GNB5 group
GNB5 group -| ADCY5
DRD5 -> GNAL group (GNAL, GNAS, 125917302 [GNAS], 125918189 [GNAS])
GNAL group -> ADCY5
ADCY5 is linked to PRKACB/PRKACA via 3',5'-Cyclic AMP
Dopamine is linked to SLC18A1/SLC18A2 (relation type not given)
AGRP -| MC3R/MC4R
POMC -> OPRD1 group (OPRD1, OPRK1, OPRL1, OPRM1)
OPRD1 group -> GNB5 group
PDYN -> OPRD1 group
PENK -> OPRD1 group
PNOC -> OPRD1 group
TAC4/TAC1 -> TACR1
TACR1 -> GNA11/GNAQ
Serotonin is linked to HTR2B/HTR2C/HTR2A, HTR4/HTR6/HTR7, HTR1D group (HTR1D, HTR1F, HTR1A, HTR1B, HTR1E, HTR5A, 125911677 [HTR5]), HTR3A/125921132 [HTR3] and SLC6A4 (relation type not given)
HTR1D group -> GNB5 group
HTR4/HTR6/HTR7 -> GNAS/125917302 [GNAS]/125918189 [GNAS]
HTR2B/HTR2C/HTR2A -> GNA11/GNAQ
TAC1 -> TACR2
TACR2 -> GNA11/GNAQ
TAC3 -> TACR3
TACR3 -> GNA11/GNAQ
Sodium cation is linked to HTR3A/125921132 [HTR3] (relation type not given)
Serotonin is linked to SLC18A1/SLC18A2 (relation type not given)

Genes:
CHAT (125932792): choline O-acetyltransferase [K00623; EC 2.3.1.6]
ACHE (125928216): acetylcholinesterase isoform X1 [K01049; EC 3.1.1.7]
PRKCA (125927372): protein kinase C alpha type [K02677; EC 2.7.11.13]
CHRM1 (125931960): muscarinic acetylcholine receptor M1 [K04129]
CHRM2 (125930180): muscarinic acetylcholine receptor M2 [K04130]
CHRM3 (125933204): muscarinic acetylcholine receptor M3 [K04131]
CHRM4 (125934109): muscarinic acetylcholine receptor M4 [K04132]
CHRM5 (125909806): muscarinic acetylcholine receptor M5 [K04133]
ADRA1A (125923372): adrenergic receptor alpha-1A [K04135]
ADRA1B (125934477): adrenergic receptor alpha-1B [K04136]
ADRA1D (125936778): adrenergic receptor alpha-1D [K04137]
ADRA2A (125932970): adrenergic receptor alpha-2A [K04138]
ADRA2B (125937478): adrenergic receptor alpha-2B [K04139]
ADRB1 (125933165): adrenergic receptor beta-1 [K04141]
ADRB2 (125934571): adrenergic receptor beta-2 [K04142]
DRD1 (125934396): dopamine receptor D1 [K04144]
DRD2 (125909681): dopamine receptor D2 [K04145]
DRD3 (125921764): dopamine receptor D3 [K04146]
DRD4 (125937386): dopamine receptor D4 [K04147]
HRH1 (125929637): histamine receptor H1 [K04149]
HRH2 (125934397): histamine receptor H2 [K04150]
HRH3 (125936351): histamine receptor H3 [K04151]
HTR1D (125912981): 5-hydroxytryptamine receptor 1 [K04153]
HTR1F (125920839): 5-hydroxytryptamine receptor 1 [K04153]
HTR1A (125935675): 5-hydroxytryptamine receptor 1 [K04153]
HTR1B (125938641): 5-hydroxytryptamine receptor 1 [K04153]
HTR1E (125938679): 5-hydroxytryptamine receptor 1 [K04153]
HTR2B (125911088): 5-hydroxytryptamine receptor 2 [K04157]
HTR2C (125931918): 5-hydroxytryptamine receptor 2 [K04157]
HTR2A (125933784): 5-hydroxytryptamine receptor 2 [K04157]
HTR4 (125934581): 5-hydroxytryptamine receptor 4 [K04160]
125911677: 5-hydroxytryptamine receptor 5 [K04161]
HTR5A (125931026): 5-hydroxytryptamine receptor 5 [K04161]
HTR6 (125913030): 5-hydroxytryptamine receptor 6 [K04162]
HTR7 (125932807): 5-hydroxytryptamine receptor 7 [K04163]
MC3R (125936483): melanocortin 3 receptor [K04201]
MC4R (125914728): melanocortin 4 receptor [K04202]
OPRD1 (125913597): delta-type opioid receptor [K04213]
OPRK1 (125924692): kappa-type opioid receptor [K04214]
OPRM1 (125939160): mu-type opioid receptor [K04215]
OPRL1 (125936381): nociceptin receptor [K04216]
TACR1 (125936344): tachykinin receptor 1 [K04222]
TACR2 (125932694): tachykinin receptor 2 [K04223]
TACR3 (125922977): tachykinin receptor 3 [K04224]
ADORA1 (125925425): adenosine receptor A1 [K04265]
ADORA2A (125914016): adenosine receptor A2a [K04266]
ADORA2B (125927570): adenosine receptor A2b [K04267]
ADORA3 (125912257): adenosine receptor A3 [K04268]
P2RY2 (125914239): P2Y purinoceptor 2 [K04269]
P2RY1 (125921241): P2Y purinoceptor 1 [K04270]
P2RY4 (125932369): P2Y purinoceptor 4 [K04271]
P2RY6 (125914242): P2Y purinoceptor 6 [K04272]
P2RY12 (125921922): P2Y purinoceptor 12 [K04298]
P2RY14 (125921921): P2Y purinoceptor 14 [K04299]
PRKACB (125912461): cAMP-dependent protein kinase catalytic subunit beta isoform X1 [K04345; EC 2.7.11.11]
PRKACA (125929088): cAMP-dependent protein kinase catalytic subunit alpha isoform X1 [K04345; EC 2.7.11.11]
GNG12 (125912522): guanine nucleotide-binding protein G(I)/G(S)/G(O) subunit gamma-12 [K04347]
GNG14 (125929030): putative guanine nucleotide-binding protein G(I)/G(S)/G(O) subunit gamma-14 [K04347]
125915952: uncharacterized protein LOC125915952 isoform X1 [K04534]
GNB1 (125913218): guanine nucleotide-binding protein G(I)/G(S)/G(T) subunit beta-1 [K04536]
GNB2 (125928229): guanine nucleotide-binding protein G(I)/G(S)/G(T) subunit beta-2 [K04537]
GNB4 (125921860): guanine nucleotide-binding protein subunit beta-4 [K04538]
GNB5 (125910003): guanine nucleotide-binding protein subunit beta-5 [K04539]
125909421: guanine nucleotide-binding protein G(I)/G(S)/G(O) subunit gamma-3 [K04540]
GNG3 (125932224): guanine nucleotide-binding protein G(I)/G(S)/G(O) subunit gamma-3 [K04540]
GNG4 (125932581): guanine nucleotide-binding protein G(I)/G(S)/G(O) subunit gamma-4 [K04541]
GNG5 (125912456): guanine nucleotide-binding protein G(I)/G(S)/G(O) subunit gamma-5 [K04542]
GNG7 (125930530): guanine nucleotide-binding protein G(I)/G(S)/G(O) subunit gamma-7 [K04543]
GNG8 (125915333): guanine nucleotide-binding protein G(I)/G(S)/G(O) subunit gamma-8 [K04544]
GNG10 (125927025): guanine nucleotide-binding protein G(I)/G(S)/G(O) subunit gamma-10 [K04545]
GNG11 (125929909): guanine nucleotide-binding protein G(I)/G(S)/G(O) subunit gamma-11 [K04546]
GNG13 (125928420): guanine nucleotide-binding protein G(I)/G(S)/G(O) subunit gamma-13 [K04547]
GNGT1 (125929908): guanine nucleotide-binding protein G(T) subunit gamma-T1 [K04548]
GNGT2 (125926444): guanine nucleotide-binding protein G(I)/G(S)/G(O) subunit gamma-T2 [K04549]
GRM1 (125938983): metabotropic glutamate receptor 1 isoform X1 [K04603]
GRM5 (125938187): metabotropic glutamate receptor 5 [K04604]
GRM2 (125929413): metabotropic glutamate receptor 2 [K04605]
GRM3 (125929862): metabotropic glutamate receptor 3 [K04606]
GRM4 (125938343): metabotropic glutamate receptor 4 [K04607]
GRM6 (125935371): metabotropic glutamate receptor 6 [K04608]
GRM7 (125930380): metabotropic glutamate receptor 7 [K04609]
GRM8 (125930118): metabotropic glutamate receptor 8 [K04610]
GABBR1 (125908473): gamma-aminobutyric acid type B receptor [K04615]
GNAI3 (125912291): guanine nucleotide-binding protein G(i) subunit alpha-3 [K04630]
GNAI2 (125929389): guanine nucleotide-binding protein G(i) subunit alpha-2 [K04630]
GNAI1 (125929845): guanine nucleotide-binding protein G(i) subunit alpha-1 [K04630]
125917302: neuroendocrine secretory protein 55 [K04632]
125918189: neuroendocrine secretory protein 55 [K04632]
GNAS (125936451): guanine nucleotide-binding protein G(s) subunit alpha isoforms XLas isoform X1 [K04632]
GNAL (125914842): guanine nucleotide-binding protein G(olf) subunit alpha [K04633]
GNAQ (125925154): guanine nucleotide-binding protein G(q) subunit alpha isoform X1 [K04634]
GNA11 (125930520): guanine nucleotide-binding protein subunit alpha-11 [K04635]
CHRNA3 (125910862): nicotinic acetylcholine receptor alpha-3 [K04805]
CHRNA4 (125936413): nicotinic acetylcholine receptor alpha-4 [K04806]
CHRNA6 (125923857): nicotinic acetylcholine receptor alpha-6 [K04808]
125910412: nicotinic acetylcholine receptor alpha-7 [K04809]
CHRNB2 (125925845): nicotinic acetylcholine receptor beta-2 [K04813]
HTR3A (125909611): 5-hydroxytryptamine receptor 3A [K04819]
125921132: 5-hydroxytryptamine receptor 3E-like [K04819]
SLC6A1 (125929636): solute carrier family 6 (neurotransmitter transporter, GABA) member 1 [K05034]
SLC6A2 (125915405): solute carrier family 6 (neurotransmitter transporter, noradrenalin) member 2 [K05035]
SLC6A3 (125934743): solute carrier family 6 (neurotransmitter transporter, dopamine) member 3 [K05036]
SLC6A4 (125927525): solute carrier family 6 (neurotransmitter transporter, serotonin) member 4 [K05037]
SLC6A9 (125912669): solute carrier family 6 (neurotransmitter transporter, glycine) member 5/9 [K05038]
SLC6A5 (125929027): solute carrier family 6 (neurotransmitter transporter, glycine) member 5/9 [K05038]
SLC6A11 (125929635): solute carrier family 6 (neurotransmitter transporter, GABA) member 11 [K05044]
SLC6A12 (125918714): solute carrier family 6 (neurotransmitter transporter, betaine/GABA) member 12 [K05045]
SLC6A13 (125918712): solute carrier family 6 (neurotransmitter transporter, GABA) member 13 [K05046]
GABRA6 (125935158): gamma-aminobutyric acid receptor subunit alpha-6 [K05175]
GABRD (125913767): gamma-aminobutyric acid receptor subunit delta [K05184]
GABRE (125932058): gamma-aminobutyric acid receptor subunit epsilon [K05185]
GABRP (125934420): gamma-aminobutyric acid receptor subunit pi [K05189]
GABRR3 (125920884): gamma-aminobutyric acid receptor subunit rho-3 [K05190]
GABRQ (125932050): gamma-aminobutyric acid receptor subunit theta [K05192]
GLRA1 (125934522): glycine receptor subunit alpha-1 isoform X1 [K05193]
GLRA3 (125923225): glycine receptor alpha-3 [K05195]
GLRB (125923146): glycine receptor subunit beta [K05196]
GRIA1 (125934518): glutamate receptor 1 [K05197]
GRIA2 (125923148): glutamate receptor 2 [K05198]
125931944: glutamate receptor 3 [K05199]
GRIA4 (125910453): glutamate receptor 4 [K05200]
GRIK1 (125921513): glutamate receptor, ionotropic kainate 1 [K05201]
GRIK3 (125912767): glutamate receptor, ionotropic kainate 3 [K05203]
125917210: glutamate receptor, ionotropic kainate 3 [K05203]
125908796: glutamate receptor, ionotropic kainate 4 [K05204]
GRIK5 (125915224): glutamate receptor, ionotropic kainate 5 [K05205]
GRIN1 (125923684): glutamate receptor ionotropic, NMDA 1 [K05208]
GRIN2C (125926396): glutamate receptor ionotropic, NMDA 2C [K05211]
GRIN3A (125925967): glutamate receptor ionotropic, NMDA 3A [K05213]
GRIN3B (125931056): glutamate receptor ionotropic, NMDA 3B [K05214]
P2RX1 (125926926): P2X purinoceptor 1 [K05215]
P2RX2 (125915023): P2X purinoceptor 2 [K05216]
P2RX3 (125933672): P2X purinoceptor 3 [K05217]
P2RX4 (125914199): P2X purinoceptor 4 [K05218]
P2RX5 (125926917): P2X purinoceptor 5 [K05219]
P2RX6 (125917680): P2X purinoceptor 6 [K05221]
POMC (125937373): pro-opiomelanocortin [K05228]
AGRP (125916279): agouti-related protein [K05231]
TAC1 (125929930): protachykinin-1 [K05239]
TAC3 (125919227): tachykinin-3 [K05240]
TAC4 (125926428): tachykinin-4 [K05241]
SLC1A1 (125924532): solute carrier family 1 (neuronal/epithelial high affinity glutamate transporter), member 1 [K05612]
SLC1A2 (125934684): solute carrier family 1 (glial high affinity glutamate transporter), member 2 [K05613]
SLC1A3 (125934638): excitatory amino acid transporter 1 isoform X1 [K05614]
SLC1A6 (125929145): solute carrier family 1 (high affinity glutamate/aspartate transporter), member 6 [K05617]
SLC1A7 (125912604): solute carrier family 1 (glutamate transporter), member 7 [K05618]
DRD5 (125922623): dopamine receptor D5 [K05840]
PLCB2 (125909840): 1-phosphatidylinositol 4,5-bisphosphate phosphodiesterase beta-2 isoform X1 [K05858; EC 3.1.4.11]
PLCB3 (125931611): 1-phosphatidylinositol 4,5-bisphosphate phosphodiesterase beta-3 isoform X1 [K05858; EC 3.1.4.11]
PLCB1 (125935985): 1-phosphatidylinositol 4,5-bisphosphate phosphodiesterase beta-1 [K05858; EC 3.1.4.11]
PLCB4 (125936809): 1-phosphatidylinositol 4,5-bisphosphate phosphodiesterase beta-4 isoform X1 [K05858; EC 3.1.4.11]
125917979: guanine nucleotide-binding protein G(I)/G(S)/G(T) subunit beta-3 [K07825]
125917990: guanine nucleotide-binding protein G(I)/G(S)/G(T) subunit beta-3 [K07825]
GNG2 (125909505): guanine nucleotide-binding protein G(I)/G(S)/G(O) subunit gamma-2 [K07826]
ADCY1 (125930396): adenylate cyclase type 1 [K08041; EC 4.6.1.1]
ADCY2 (125934726): adenylate cyclase type 2 isoform X1 [K08042; EC 4.6.1.1]
ADCY3 (125937626): adenylate cyclase type 3 isoform X1 [K08043; EC 4.6.1.1]
ADCY4 (125909634): adenylate cyclase type 4 isoform X1 [K08044; EC 4.6.1.1]
ADCY5 (125921018): adenylate cyclase type 5 [K08045; EC 4.6.1.1]
ADCY6 (125919005): adenylate cyclase type 6 isoform X1 [K08046; EC 4.6.1.1]
ADCY7 (125915408): adenylate cyclase type 7 isoform X1 [K08047; EC 4.6.1.1]
ADCY8 (125924401): adenylate cyclase type 8 [K08048; EC 4.6.1.1]
ADCY9 (125926198): adenylate cyclase type 9 [K08049; EC 4.6.1.1]
SLC18A1 (125923846): MFS transporter, DHA1 family, solute carrier family 18 (vesicular amine transporter), member A1/2 [K08155]
SLC18A2 (125933454): MFS transporter, DHA1 family, solute carrier family 18 (vesicular amine transporter), member A1/2 [K08155]
P2RY13 (125921918): P2Y purinoceptor 13 [K08388]
SLC17A7 (125915134): MFS transporter, ACS family, solute carrier family 17 (sodium-dependent inorganic phosphate cotransporter), member 6/7/8 [K12302]
SLC17A8 (125919472): MFS transporter, ACS family, solute carrier family 17 (sodium-dependent inorganic phosphate cotransporter), member 6/7/8 [K12302]
SLC17A6 (125935522): MFS transporter, ACS family, solute carrier family 17 (sodium-dependent inorganic phosphate cotransporter), member 6/7/8 [K12302]
SLC17A9 (125936415): MFS transporter, ACS family, solute carrier family 17 (sodium-dependent inorganic phosphate cotransporter), member 9 [K12303]
SLC5A7 (125936878): solute carrier family 5 (high affinity choline transporter), member 7 [K14387]
SLC18A3 (125933520): MFS transporter, DHA1 family, solute carrier family 18 (vesicular acetylcholine transporter), member A3 [K14636]
SLC32A1 (125936612): solute carrier family 32 (vesicular inhibitory amino acid transporter) [K15015]
PDYN (125936302): proenkephalin-B [K15840]
PENK (125924866): proenkephalin-A isoform X1 [K18832]
PRKCB (125927972): protein kinase C beta type isoform X1 [K19662; EC 2.7.11.13]
PRKCG (125915497): protein kinase C gamma type isoform X1 [K19663; EC 2.7.11.13]
PNOC (125923816): prepronociceptin [K25696]

This pathway is Neuroactive ligand signaling - Panthera uncia (snow leopard).
KEGG pathway puc04082
Class: Environmental Information Processing > Signaling molecules and interaction

Neuroactive ligand signaling is a process where receptors and ligands on the cell membrane initiate intracellular signaling pathways. It plays a crucial role in the development of various brain disorders.
